Pyroptosis

Organism: Caenorhabditis elegans
Source: Reactome R-CEL-5620971; GO: pyroptotic inflammatory response (GO:0070269)

Inferred computationally, by protein orthology, from the curated human pathway; names of forms and residue numbers follow that pathway's proteins.

Parent pathway: Regulated Necrosis

Evidence (PubMed): 30948788, 28928145, 29177860, 29576317, 29898893, 30381458, 27281216, 26611636, 31690840, 27418190, 28392147, 32093389, 26375259, 32917873, 32188940, 29695864, 29891674, 28462526, 27932073, 29195811, 29539421, 27383986, 29500178, 32268091, 26375003, 29362479, 30361383, 31097341, 30352992, 28619472, 31802832, 31611559, 32299851, 33033617, 29990470, 30976076

Steps (the source gives no order):

Step 1: HMGB1 release from cells
hmg-1.1(2-215) [nucleoplasm] => hmg-1.1(2-215) {L-cystine (cross-link) at 23} [extracellular region]
Evidence (PubMed): 23446148, 14532127, 16855214, 20802146, 24846056, 12110890, 23194089, 10952726, 18300566, 22293756, 15331624, 23797067, 22344226, 21093407, 12149489
Leads on, in another pathway, to: HMGB1 binds LTP (in Regulation of TLR by endogenous ligand); HMGB1 binds LPS (in Regulation of TLR by endogenous ligand)

Step 2: Release of Cytochrome c from mitochondria
Homologues of CYCS [mitochondrial intermembrane space] => Homologues of CYCS [cytosol]
Where:
  Homologues of CYCS = any of CYCS (cyc-2.1), CYCS (cyc-2.2)
Evidence (PubMed): 12660240, 12941691

Members (3): cyc-2.1, cyc-2.2, hmg-1.1